O-Antigen repeat unit biosynthesis - Microbacterium maritypicum
KEGG pathway mliq00542
Organism: Microbacterium maritypicum (Prokaryotes > Bacteria > Actinomycetota > Microbacterium)
Projected from a reference pathway through KEGG orthologs, so not all of it need apply to this organism.
Class: Metabolism > Glycan biosynthesis and metabolism

O-antigen is a repetitive glycan polymer synthesized as the most variable part in the lipopolysaccharide (LPS) biosynthesis (map00541). Structural diversity of O-antigen repeat units results from genetic diversity as summarized here for completely sequenced Escherichia coli genomes, many of which are for pathogenic strains.

Genes
- NMQ05_10760: undecaprenyl/decaprenyl-phosphate alpha-N-acetylglucosaminyl 1-phosphate transferase [K02851; EC 2.7.8.33, 2.7.8.35]
